# Ribosome - Bordetella avium
KEGG pathway bav03010
Organism: Bordetella avium (Prokaryotes > Bacteria > Betaproteobacteria > Bordetella)
Derived from the reference map by orthology, which does not show that the pathway is active here.
Class: Genetic Information Processing > Translation

[Genes]
  rpsA (BAV1354): 30S ribosomal protein S1 [K02945]
  rpsB (BAV1734): 30S ribosomal protein S2 [K02967]
  rpsC (BAV0031): 30S ribosomal protein S3 [K02982]
  rpsD (BAV0059): 30S ribosomal protein S4 [K02986]
  rpsE (BAV0051): 30S ribosomal protein S5 [K02988]
  rpsF (BAV2175): 30S ribosomal protein S6 [K02990]
  rpsG (BAV0021): 30S ribosomal protein S7 [K02992]
  rpsH (BAV0048): 30S ribosomal protein S8 [K02994]
  rpsI (BAV2969): 30S ribosomal protein S9 [K02996]
  rpsJ (BAV0024): 30S ribosomal protein S10 [K02946]
  rpsK (BAV0058): 30S ribosomal protein S11 [K02948]
  rpsL (BAV0020): 30S ribosomal protein S12 [K02950]
  rpsM (BAV0057): 30S ribosomal protein S13 [K02952]
  rpsN (BAV0047): 30S ribosomal protein S14 [K02954]
  rpsO (BAV2668): 30S ribosomal protein S15 [K02956]
  rpsP (BAV2352): 30S ribosomal protein S16 [K02959]
  rpsQ (BAV0034): 30S ribosomal protein S17 [K02961]
  rpsR (BAV2173): 30S ribosomal protein S18 [K02963]
  rpsS (BAV0029): 30S ribosomal protein S19 [K02965]
  rpsT (BAV2107): 30S ribosomal protein S20 [K02968]
  rpsU (BAV2331): 30S ribosomal protein S21 [K02970]
  rplA (BAV0010): 50S ribosomal protein L1 [K02863]
  rplB (BAV0028): 50S ribosomal protein L2 [K02886]
  rplC (BAV0025): 50S ribosomal protein L3 [K02906]
  rplD (BAV0026): 50S ribosomal protein L4 [K02926]
  rplE (BAV0046): 50S ribosomal protein L5 [K02931]
  rplF (BAV0049): 50S ribosomal protein L6 [K02933]
  rplL (BAV0012): 50S ribosomal protein L7/L12 [K02935]
  rplI (BAV2172): 50S ribosomal protein L9 [K02939]
  rplJ (BAV0011): 50S ribosomal protein L10 [K02864]
  rplK (BAV0009): 50S ribosomal protein L11 [K02867]
  rplM (BAV2970): 50S ribosomal protein L13 [K02871]
  rplN (BAV0044): 50S ribosomal protein L14 [K02874]
  rplO (BAV0053): 50S ribosomal protein L15 [K02876]
  rplP (BAV0032): 50S ribosomal protein L16 [K02878]
  rplQ (BAV0061): 50S ribosomal protein L17 [K02879]
  rplR (BAV0050): 50S ribosomal protein L18 [K02881]
  rplS (BAV1373): 50S ribosomal protein L19 [K02884]
  rplT (BAV2068): 50S ribosomal protein L20 [K02887]
  rplU (BAV0259): 50S ribosomal protein L21 [K02888]
  rplV (BAV0030): 50S ribosomal protein L22 [K02890]
  rplW (BAV0027): 50S ribosomal protein L23 [K02892]
  rplX (BAV0045): 50S ribosomal protein L24 [K02895]
  rplY (BAV0538): 50S ribosomal protein L25 [K02897]
  rpmA (BAV0258): 50S ribosomal protein L27 [K02899]
  rpmB (BAV2485): 50S ribosomal protein L28 [K02902]
  rpmC (BAV0033): 50S ribosomal protein L29 [K02904]
  rpmD (BAV0052): 50S ribosomal protein L30 [K02907]
  rpmE2 (BAV2408): 50S ribosomal protein L31 type B-1 [K02909]
  rpmF (BAV1117): 50S ribosomal protein L32 [K02911]
  rpmG (BAV2486): 50S ribosomal protein L33 [K02913]
  rpmH (BAV3413): 50S ribosomal protein L34 [K02914]
  rpmI (BAV2069): 50S ribosomal protein L35 [K02916]
  rpmJ (BAV0056): 50S ribosomal protein l36 [K02919]
  16S_rRNA-1: 16S ribosomal RNA [K01977]
  16S_rRNA-2: 16S ribosomal RNA [K01977]
  16S_rRNA-3: 16S ribosomal RNA [K01977]
  23S_rRNA-1: 23S ribosomal RNA [K01980]
  23S_rRNA-2: 23S ribosomal RNA [K01980]
  23S_rRNA-3: 23S ribosomal RNA [K01980]
  5S_rRNA-3: 5S ribosomal RNA [K01985]
  5S_rRNA-1: 5S ribosomal RNA [K01985]
  5S_rRNA-2: 5S ribosomal RNA [K01985]
